XMP biosynthesis via de novo pathway in Salinihabitans flavidus

Class: Purine metabolism. Proteins placed by automatic annotation (unreviewed entries).

Sub-pathway: XMP from IMP
Step 1 of 1: IMP dehydrogenase (EC 1.1.1.205). Genes: guaB (SAMN04490248_12740, A0A1H8VCL7)
  IMP + NAD(+) + H2O = XMP + NADH + H(+) [RHEA:11708]
